# amino acid metabolism > degradation > glutamate family

Organism: Eucalyptus grandis
Source: MapMan bin assignment (MapMan 3, Phytozome 201)

amino acid metabolism > degradation > glutamate family > proline (2):
- LOC104419202 (delta-1-pyrroline-5-carboxylate dehydrogenase 12A1, mitochondrial)
- LOC104422071 (proline dehydrogenase 1, mitochondrial)

amino acid metabolism > degradation > glutamate family > arginine (7):
LOC104433651, LOC104444822, XM_030625205.1, LOC104427439, urea, LOC104444370, LOC104444835

Identifier: 13.2.2
Parent bin: amino acid metabolism > degradation
Child terms with annotated genes: amino acid metabolism > degradation > glutamate family > proline (2); amino acid metabolism > degradation > glutamate family > arginine (7)
